MapMan bin: Cell wall organisation > cellulose > cellulose-hemicellulose network assembly > regulatory protein (COB)
Species: Aegilops tauschii
Database: MapMan bin assignment (PLAZA 5.0)
Identifier: 21.1.2.2
Parent bin: Cell wall organisation > cellulose > cellulose-hemicellulose network assembly

Genes assigned to this bin (13):
AET2Gv20181700, AET2Gv20364400, AET2Gv20364500, AET2Gv20866400, AET3Gv20092100, AET3Gv20915500, AET4Gv20174000, AET4Gv20491000, AET5Gv20264600, AET5Gv20911300, AET6Gv20931800, AET7Gv20217500, AET7Gv20346200
